# Coenzyme metabolism > NAD/NADP biosynthesis

Organism: Carica papaya
Source: MapMan bin assignment (PLAZA 5.0)

Coenzyme metabolism > NAD/NADP biosynthesis > de-novo pathway (3):
- Cpa.g.sc65.129
- Cpa.g.sc39.79
- Cpa.g.sc159.10

Coenzyme metabolism > NAD/NADP biosynthesis > Preiss-Handler salvage pathway (3):
- Cpa.g.sc55.133
- Cpa.g.sc55.21
- Cpa.g.sc92.93

Coenzyme metabolism > NAD/NADP biosynthesis > nicotinamide/nicotinate mononucleotide adenylyltransferase (1):
Cpa.g.sc26.30

Coenzyme metabolism > NAD/NADP biosynthesis > NAD synthase (1):
Cpa.g.sc15.11

Coenzyme metabolism > NAD/NADP biosynthesis > NAD kinase (2):
- Cpa.g.sc64.149
- Cpa.g.sc77.63

Coenzyme metabolism > NAD/NADP biosynthesis > NAD homeostasis (1):
- Cpa.g.sc5.132

Identifier: 7.9
Parent bin: Coenzyme metabolism
Child terms with annotated genes: Coenzyme metabolism > NAD/NADP biosynthesis > de-novo pathway (3); Coenzyme metabolism > NAD/NADP biosynthesis > Preiss-Handler salvage pathway (3); Coenzyme metabolism > NAD/NADP biosynthesis > nicotinamide/nicotinate mononucleotide adenylyltransferase (1); Coenzyme metabolism > NAD/NADP biosynthesis > NAD synthase (1); Coenzyme metabolism > NAD/NADP biosynthesis > NAD kinase (2); Coenzyme metabolism > NAD/NADP biosynthesis > NAD homeostasis (1)
